Phosphatidylethanolamine biosynthesis in Anaerovibrio slackiae

Class: Phospholipid metabolism. Proteins placed by automatic annotation (unreviewed entries).

Sub-pathway: phosphatidylethanolamine from CDP-diacylglycerol
Step 2 of 2: phosphatidylserine decarboxylase (EC 4.1.1.65). Genes: psd (FYJ84_03595, A0A6I2UH22)
  a 1,2-diacyl-sn-glycero-3-phospho-L-serine + H(+) = a 1,2-diacyl-sn-glycero-3-phosphoethanolamine + CO2 [RHEA:20828]
